Organism: Nitrosomonas halophila. Proteins placed by automatic annotation (unreviewed entries).

Sub-pathway: D-ribose 5-phosphate from D-ribulose 5-phosphate (non-oxidative stage)
Step 1 of 1: ribose-5-phosphate isomerase (EC 5.3.1.6). Genes: rpiA (SAMN05421881_102225, A0A1H3HW12)
  aldehydo-D-ribose 5-phosphate = D-ribulose 5-phosphate [RHEA:14657]

Sub-pathway: D-glyceraldehyde 3-phosphate and beta-D-fructose 6-phosphate from D-ribose 5-phosphate and D-xylulose 5-phosphate (non-oxidative stage)
Step 2 of 3: transaldolase (EC 2.2.1.2). Genes: tal (SAMN05421881_10429, A0A1H3KQM2)
  D-sedoheptulose 7-phosphate + D-glyceraldehyde 3-phosphate = D-erythrose 4-phosphate + beta-D-fructose 6-phosphate [RHEA:17053]

Sub-pathway: D-ribulose 5-phosphate from D-glucose 6-phosphate (oxidative stage)
Step 1 of 3: glucose-6-phosphate dehydrogenase (NADP(+)) (EC 1.1.1.49); glucose-6-phosphate dehydrogenase [NAD(P)(+)] (EC 1.1.1.363). Genes: zwf (SAMN05421881_10425, A0A1H3KPN0)
  D-glucose 6-phosphate + NADP(+) = 6-phospho-D-glucono-1,5-lactone + NADPH + H(+) [RHEA:15841]
Step 2 of 3: 6-phosphogluconolactonase (EC 3.1.1.31). Genes: pgl (SAMN05421881_104727, A0A1H3LBV1)
  6-phospho-D-glucono-1,5-lactone + H2O = 6-phospho-D-gluconate + H(+) [RHEA:12556]

Not placed at a step:
Other members. Genes: SAMN05421881_10424 (A0A1H3KPT7)

Pathway: pentose phosphate pathway (carbohydrate degradation) in Nitrosomonas halophila.
